# Steroid degradation - Natrialba magadii
KEGG pathway nmg00984
Organism: Natrialba magadii (Prokaryotes > Archaea > Methanobacteriota > Natrialba)
Derived from the reference map by orthology, which does not show that the pathway is active here.
Class: Metabolism > Xenobiotics biodegradation and metabolism

Reactions:
* 3-[(3aS,4S,5R,7aS)-5-Hydroxy-7a-methyl-1-oxooctahydro-1H-inden-4-yl]-3-oxopropanoyl-CoA => Acetyl-CoA + (3aS,4S,5R,7aS)-5-Hydroxy-7a-methyl-1-oxooctahydro-1H-indene-4-carboxyl-CoA. 3-[(3aS,4S,5R,7aS)-5-Hydroxy-7a-methyl-1-oxooctahydro-1H-inden-4-yl]-3-oxopropanoyl-CoA + CoA <=> (3aS,4S,5R,7aS)-5-Hydroxy-7a-methyl-1-oxooctahydro-1H-indene-4-carboxyl-CoA + Acetyl-CoA (R13479, EC 2.3.1.16). Catalysed by acetyl-CoA acyltransferase: acaB7 (Nmag_2116), acaB3 (Nmag_2900), acaB2 (Nmag_3409).
* 9-Carboxy-6-methyl-3,7-dioxononanoyl-CoA => Acetyl-CoA + 7-Carboxy-4-methyl-5-oxoheptanoyl-CoA. 9-Carboxy-6-methyl-3,7-dioxononanoyl-CoA + CoA <=> 7-Carboxy-4-methyl-5-oxoheptanoyl-CoA + Acetyl-CoA (R13483, EC 2.3.1.16). Catalysed by acetyl-CoA acyltransferase: acaB7, acaB3, acaB2.
* (25R)-3-Oxocholest-4-en-26-oyl-CoA <=> (25S)-3-Oxocholest-4-en-26-oyl-CoA (R13462, EC 5.1.99.4). Catalysed by alpha-methylacyl-CoA racemase: Nmag_3880.
* 3,24-Dioxocholest-4-en-26-oyl-CoA => Propanoyl-CoA + 3-Oxochol-4-en-24-oyl-CoA. 3,24-Dioxocholest-4-en-26-oyl-CoA + CoA <=> 3-Oxochol-4-en-24-oyl-CoA + Propanoyl-CoA (R13467, EC 2.3.1.16). Catalysed by acetyl-CoA acyltransferase: acaB7, acaB3, acaB2.
* 3,22-Dioxochol-4-en-24-oyl-CoA => Acetyl-CoA + 3-Oxopregnene-20-carboxyl-CoA. 3,22-Dioxochol-4-en-24-oyl-CoA + CoA <=> 3-Oxopregnene-20-carboxyl-CoA + Acetyl-CoA (R13471, EC 2.3.1.16). Catalysed by acetyl-CoA acyltransferase: acaB7, acaB3, acaB2.
